One subsystem of EMBL GEMs Comamonas serinivorans DSM 26136, a genome-scale metabolic model of Comamonas serinivorans DSM 26136: 3 reactions and 5 genes.
The model file names no subsystems; reactions are grouped by the subsystem or pathway that their identifiers have in BiGG, VMH, KEGG or MetaCyc, so a group may be only a fragment of its pathway.

1. Amidase, EC 3.5.1.4
   H2O + Acetamide -> Acetate + Ammonium  (cytosol)
   Genes: WP_087276489.1

2. Choline dehydrogenase, EC 1.1.1.1
   Choline + NAD+ -> Betaine aldehyde + H+ + NADH  (cytosol)
   Genes: WP_087275785.1 or WP_087281486.1

3. G glutamyltransferase, EC 2.3.2.2
   L-Alanine + Reduced glutathione -> Cys-Gly + 5 L Glutamyl L alanine  (cytosol)
   Genes: WP_087281058.1 and WP_087281611.1

Genes: WP_087276489.1, WP_087275785.1, WP_087281486.1, WP_087281058.1, WP_087281611.1

Subsystem: Other Amino Acid Metabolism